Fatty acid degradation in Zea mays
Subsystem of Path2Models BMID000000140835, a genome-scale metabolic model of Zea mays. It holds 31 reactions and 38 genes.
The model assigns no subsystems; reactions are grouped by the KEGG pathway of their KEGG reaction, so a group may be only a fragment of its pathway. Arrows are two-way because the pipeline did not curate directions.

1. (S)-3-Hydroxybutanoyl-CoA hydro-lyase, EC 4.2.1.-, 4.2.1.116, 4.2.1.17, 4.2.1.55
   H2O + crotonoyl-CoA(4-) ⇌ (S)-3-hydroxybutanoyl-CoA(4-)  (intracellular)
   Genes: LOC100281695 or LOC100285945

2. (S)-3-Hydroxybutanoyl-CoA:NAD+ oxidoreductase, EC 1.1.1.157, 1.1.1.211, 1.1.1.35
   H(+) + NADH(2-) + acetoacetyl-CoA(4-) ⇌ (S)-3-hydroxybutanoyl-CoA(4-) + NAD(+)  (intracellular)
   Genes: LOC100281695 or LOC100285945 or LOC100191282

3. (S)-hydroxyhexanoyl-CoA:NAD+ oxidoreductase, EC 1.1.1.211, 1.1.1.35
   H(+) + NADH(2-) + 3-oxohexanoyl-CoA ⇌ (S)-3-hydroxyhexanoyl-CoA + NAD(+)  (intracellular)
   Genes: LOC100281695 or LOC100285945

4. (S)-Hydroxyhexanoyl-CoA hydro-lyase, EC 4.2.1.-, 4.2.1.17, 4.2.1.74
   H2O + trans-hex-2-enoyl-CoA ⇌ (S)-3-hydroxyhexanoyl-CoA  (intracellular)
   Genes: LOC100281695 or LOC100285945

5. (S)-hydroxyoctanoyl-CoA:NAD+ oxidoreductase, EC 1.1.1.211, 1.1.1.35
   H(+) + NADH(2-) + 3-oxooctanoyl-CoA ⇌ (S)-3-hydroxyoctanoyl-CoA + NAD(+)  (intracellular)
   Genes: LOC100281695 or LOC100285945

6. (S)-Hydroxyoctanoyl-CoA hydro-lyase, EC 4.2.1.17, 4.2.1.74
   H2O + trans-oct-2-enoyl-CoA ⇌ (S)-3-hydroxyoctanoyl-CoA  (intracellular)
   Genes: LOC100281695 or LOC100285945

7. (S)-hydroxydecanoyl-CoA:NAD+ oxidoreductase, EC 1.1.1.211, 1.1.1.35
   H(+) + NADH(2-) + 3-oxodecanoyl-CoA ⇌ (S)-3-hydroxydecanoyl-CoA + NAD(+)  (intracellular)
   Genes: LOC100281695 or LOC100285945

8. (S)-Hydroxydecanoyl-CoA hydro-lyase, EC 4.2.1.17, 4.2.1.74
   H2O + trans-dec-2-enoyl-CoA ⇌ (S)-3-hydroxydecanoyl-CoA  (intracellular)
   Genes: LOC100281695 or LOC100285945

9. (S)-3-hydroxydodecanoyl-CoA:NAD+ oxidoreductase, EC 1.1.1.211, 1.1.1.35
   H(+) + NADH(2-) + 3-oxolauroyl-CoA ⇌ (S)-3-hydroxylauroyl-CoA + NAD(+)  (intracellular)
   Genes: LOC100281695 or LOC100285945

10. (S)-3-Hydroxydodecanoyl-CoA hydro-lyase, EC 4.2.1.17, 4.2.1.74
   H2O + trans-dodec-2-enoyl-CoA(4-) ⇌ (S)-3-hydroxylauroyl-CoA  (intracellular)
   Genes: LOC100281695 or LOC100285945

11. primary_alcohol:NAD+ oxidoreductase, EC 1.1.1.1, 1.1.1.71
   H(+) + NADH(2-) + aldehyde ⇌ NAD(+) + a primary alcohol  (intracellular)
   Genes: LOC100193894 or LOC100272357 or LOC100272578 or LOC100273217 or 100274539 or LOC542363 or LOC542364 or LOC542459

12. (S)-3-Hydroxytetradecanoyl-CoA:NAD+ oxidoreductase, EC 1.1.1.211, 1.1.1.35
   H(+) + NADH(2-) + 3-oxotetradecanoyl-CoA ⇌ (S)-3-hydroxytetradecanoyl-CoA + NAD(+)  (intracellular)
   Genes: LOC100281695 or LOC100285945

13. (S)-3-Hydroxytetradecanoyl-CoA hydro-lyase, EC 4.2.1.17, 4.2.1.74
   H2O + trans-tetradec-2-enoyl-CoA ⇌ (S)-3-hydroxytetradecanoyl-CoA  (intracellular)
   Genes: LOC100281695 or LOC100285945

14. Aldehyde:NAD+ oxidoreductase, EC 1.2.1.3, 1.2.1.5
   H2O + aldehyde + NAD(+) ⇌ 2 H(+) + NADH(2-) + fatty acid anion  (intracellular)
   Genes: LOC100280692 or LOC100281700 or LOC100282748 or LOC100284774 or LOC100285809 or LOC100382449 or 100382968 or LOC542567 or LOC732806

15. (S)-3-Hydroxyhexadecanoyl-CoA:NAD+ oxidoreductase, EC 1.1.1.211, 1.1.1.35
   H(+) + NADH(2-) + 3-oxopalmitoyl-CoA(4-) ⇌ NAD(+) + (S)-3-hydroxypalmitoyl-CoA  (intracellular)
   Genes: LOC100281695 or LOC100285945

16. (S)-3-Hydroxyhexadecanoyl-CoA hydro-lyase, EC 4.2.1.17, 4.2.1.74
   H2O + (E)-hexadec-2-enoyl-CoA ⇌ (S)-3-hydroxypalmitoyl-CoA  (intracellular)
   Genes: LOC100281695 or LOC100285945

17. butanoyl-CoA:acetyl-CoA C-butanoyltransferase, EC 2.3.1.155, 2.3.1.16, 2.3.1.9
   CoA + 3-oxohexanoyl-CoA ⇌ acetyl-CoA(4-) + butanoyl-CoA  (intracellular)
   Genes: LOC100274017 or LOC100282283 or LOC100192501

18. Hexanoyl-CoA:acetyl-CoA C-acyltransferase, EC 2.3.1.155, 2.3.1.16, 2.3.1.9
   CoA + 3-oxooctanoyl-CoA ⇌ acetyl-CoA(4-) + hexanoyl-CoA  (intracellular)
   Genes: LOC100192501

19. Octanoyl-CoA:acetyl-CoA C-acyltransferase, EC 2.3.1.155, 2.3.1.16, 2.3.1.9
   CoA + 3-oxodecanoyl-CoA ⇌ acetyl-CoA(4-) + octanoyl-CoA(4-)  (intracellular)
   Genes: LOC100192501

20. Decanoyl-CoA:acetyl-CoA C-acyltransferase, EC 2.3.1.155, 2.3.1.16, 2.3.1.9
   CoA + 3-oxolauroyl-CoA ⇌ acetyl-CoA(4-) + decanoyl-CoA  (intracellular)
   Genes: LOC100192501

21. Lauroyl-CoA:acetyl-CoA C-acyltransferase, EC 2.3.1.155, 2.3.1.16, 2.3.1.9
   CoA + 3-oxotetradecanoyl-CoA ⇌ acetyl-CoA(4-) + lauroyl-CoA(4-)  (intracellular)
   Genes: LOC100192501

22. myristoyl-CoA:acetylCoA C-myristoyltransferase, EC 2.3.1.155, 2.3.1.16, 2.3.1.9
   CoA + 3-oxopalmitoyl-CoA(4-) ⇌ acetyl-CoA(4-) + myristoyl-CoA(4-)  (intracellular)
   Genes: LOC100192501

23. Acetyl-CoA:acetyl-CoA C-acetyltransferase, EC 2.3.1.16, 2.3.1.9
   CoA + acetoacetyl-CoA(4-) ⇌ 2 acetyl-CoA(4-)  (intracellular)
   Genes: LOC100274017 or LOC100282283

24. Tetradecanoyl-CoA:(acceptor) 2,3-oxidoreductase, EC 1.3.3.6, 1.3.8.7, 1.3.8.8, 1.3.8.9, 1.3.99.-, 1.3.99.13, 1.3.99.3
   H(+) + myristoyl-CoA(4-) + FAD ⇌ H(+) + FADH2 + trans-tetradec-2-enoyl-CoA  (intracellular)
   Genes: LOC100191469 or LOC100282107 or LOC100283936 or LOC100285661 or LOC100382424 or LOC100501714

25. Lauroyl-CoA:(acceptor) 2,3-oxidoreductase, EC 1.3.3.6, 1.3.8.7, 1.3.8.8, 1.3.99.-, 1.3.99.13, 1.3.99.3
   H(+) + lauroyl-CoA(4-) + FAD ⇌ H(+) + FADH2 + trans-dodec-2-enoyl-CoA(4-)  (intracellular)
   Genes: LOC100191469 or LOC100282107 or LOC100283936 or LOC100285661 or LOC100382424 or LOC100501714

26. Decanoyl-CoA:(acceptor) 2,3-oxidoreductase, EC 1.3.3.6, 1.3.8.7, 1.3.8.8, 1.3.99.-, 1.3.99.13, 1.3.99.3
   H(+) + FADH2 + trans-dec-2-enoyl-CoA ⇌ H(+) + decanoyl-CoA + FAD  (intracellular)
   Genes: LOC100191469 or LOC100282107 or LOC100283936 or LOC100285661 or LOC100382424 or LOC100501714

27. Octanoyl-CoA:oxygen 2-oxidoreductase, EC 1.3.3.6, 1.3.8.7, 1.3.8.8, 1.3.99.-, 1.3.99.13, 1.3.99.3
   H(+) + octanoyl-CoA(4-) + FAD ⇌ H(+) + FADH2 + trans-oct-2-enoyl-CoA  (intracellular)
   Genes: LOC100191469 or LOC100282107 or LOC100283936 or LOC100285661 or LOC100382424 or LOC100501714

28. Hexanoyl-CoA:(acceptor) 2,3-oxidoreductase, EC 1.3.3.6, 1.3.8.1, 1.3.8.7, 1.3.8.8, 1.3.99.-, 1.3.99.13, 1.3.99.2, 1.3.99.3
   H(+) + FADH2 + trans-hex-2-enoyl-CoA ⇌ H(+) + hexanoyl-CoA + FAD  (intracellular)
   Genes: LOC100191469 or LOC100282107 or LOC100283936 or LOC100285661 or LOC100382424 or LOC100501714

29. Butanoyl-CoA:oxygen 2-oxidoreductase, EC 1.3.3.6, 1.3.8.1, 1.3.8.7, 1.3.99.-, 1.3.99.2, 1.3.99.3
   H(+) + crotonoyl-CoA(4-) + FADH2 ⇌ H(+) + butanoyl-CoA + FAD  (intracellular)
   Genes: LOC100191469 or LOC100282107 or LOC100283936 or LOC100285661 or LOC100382424

30. Palmitate:CoA ligase (AMP-forming), EC 6.2.1.12, 6.2.1.3
   diphosphate(3-) + AMP + palmitoyl-CoA ⇌ palmitate + CoA + ATP  (intracellular)
   Genes: LOC100279270 or LOC100281457 or LOC100281538 or LOC100281546 or LOC100281785 or LOC100285568 or LOC100383523 or LOC100216902 or LOC100193420

31. Palmitoyl-CoA:oxygen 2-oxidoreductase, EC 1.3.3.6, 1.3.8.7, 1.3.8.8, 1.3.8.9, 1.3.99.-, 1.3.99.13, 1.3.99.3
   H(+) + palmitoyl-CoA + FAD ⇌ H(+) + FADH2 + (E)-hexadec-2-enoyl-CoA  (intracellular)
   Genes: LOC100191469 or LOC100282107 or LOC100283936 or LOC100285661 or LOC100382424 or LOC100501714